# Ascorbate and aldarate metabolism - Melioribacter roseus
KEGG pathway mro00053
Organism: Melioribacter roseus (Prokaryotes > Bacteria > Ignavibacteriota > Melioribacter)
Derived from the reference map by orthology, which does not show that the pathway is active here.
Class: Metabolism > Carbohydrate metabolism

## Reactions
  UDP-glucose => UDP-glucuronate. UDP-glucose + H2O + 2 NAD+ <=> UDP-glucuronate + 2 NADH + 2 H+ (R00286, EC 1.1.1.22). Catalysed by UDPglucose 6-dehydrogenase: MROS_0366.
  beta-D-Glucuronoside => D-Glucuronate. H2O + beta-D-Glucuronoside <=> D-Glucuronate + Alcohol (R01478, EC 3.2.1.31). Catalysed by beta-glucuronidase: MROS_0564.
  L-Gulonate <=> L-Gulono-1,4-lactone. L-Gulono-1,4-lactone + H2O <=> L-Gulonate (R02933, EC 3.1.1.17). Catalysed by gluconolactonase: MROS_2083.
  L-Ribulose 5-phosphate <=> D-Xylulose 5-phosphate (R05850, EC 5.1.3.4). Catalysed by L-ribulose-5-phosphate 4-epimerase: MROS_0029.
  3-Dehydro-L-gulonate <=> (4R,5S)-4,5,6-Trihydroxy-2,3-dioxohexanoate. 3-Dehydro-L-gulonate + NAD+ <=> (4R,5S)-4,5,6-Trihydroxy-2,3-dioxohexanoate + NADH + H+ (R02637, EC 1.1.1.130). Catalysed by 3-dehydro-L-gulonate 2-dehydrogenase: MROS_2339.
  3-Dehydro-L-gulonate <=> (4R,5S)-4,5,6-Trihydroxy-2,3-dioxohexanoate. 3-Dehydro-L-gulonate + NADP+ <=> (4R,5S)-4,5,6-Trihydroxy-2,3-dioxohexanoate + NADPH + H+ (R02639, EC 1.1.1.130). Catalysed by 3-dehydro-L-gulonate 2-dehydrogenase: MROS_2339.
